MapMan bin: RNA biosynthesis > RNA polymerase I-dependent transcription > transcription termination factor (TTF1)
Species: Marchantia polymorpha
Database: MapMan bin assignment (PLAZA 5.0)
Identifier: 15.2.6
Parent bin: RNA biosynthesis > RNA polymerase I-dependent transcription

Genes assigned to this bin (3):
- Mapoly0158s0003
- Mapoly0057s0043
- Mapoly0091s0012
